Path2Models BMID000000141255: Glycosphingolipid biosynthesis - lacto and neolacto series
Organism: Xenopus tropicalis
48 reactions and 31 genes.
The model assigns no subsystems; reactions are grouped by the KEGG pathway of their KEGG reaction, so a group may be only a fragment of its pathway. Arrows are two-way because the pipeline did not curate directions.

1. MNXR59983_i, EC 2.4.1.149
   UDP + MNXM9255 <-> MNXM4137 + UDP-N-acetyl-alpha-D-glucosamine(2-)  (intracellular)
   Genes: b3gnt3.2 or b3gnt2 or b4gat1

2. MNXR60051_i, EC 2.4.1.-
   GDP-beta-L-fucose(2-) + MNXM4137 <-> MNXM13334 + GDP(2-)  (intracellular)
   Genes: fut9 or fut6 or fut4 or fut7

3. MNXR60049_i, EC 2.4.1.-
   GDP-beta-L-fucose(2-) + MNXM9269 <-> MNXM13346 + GDP(2-)  (intracellular)
   Genes: fut9 or fut6 or fut4 or fut7

4. MNXR60048_i, EC 2.4.1.-
   GDP-beta-L-fucose(2-) + MNXM9274 <-> GDP(2-) + MNXM9269  (intracellular)
   Genes: fut9 or fut6 or fut4

5. MNXR60050_i, EC 2.4.1.-
   GDP-beta-L-fucose(2-) + MNXM9271 <-> MNXM13341 + GDP(2-)  (intracellular)
   Genes: fut9 or fut6 or fut4 or fut7

6. MNXR60047_i, EC 2.4.1.-
   GDP-beta-L-fucose(2-) + MNXM7896 <-> MNXM13386 + GDP(2-)  (intracellular)
   Genes: fut4 or fut6 or fut9 or fut7

7. MNXR60004_i, EC 2.4.1.152
   GDP-beta-L-fucose(2-) + MNXM9306 <-> GDP(2-) + MNXM9274  (intracellular)
   Genes: fut4 or fut6 or fut9

8. MNXR60003_i, EC 2.4.1.152
   GDP-beta-L-fucose(2-) + MNXM4137 <-> GDP(2-) + MNXM7896  (intracellular)
   Genes: fut4 or fut6 or fut9

9. MNXR16488_i, EC 2.4.99.-
   CMP-N-acetyl-beta-neuraminate + MNXM7896 <-> MNXM13376 + CMP  (intracellular)
   Genes: st3gal6

10. MNXR60011_i, EC 2.4.1.152
   GDP-beta-L-fucose(2-) + MNXM6480 <-> GDP(2-) + MNXM9271  (intracellular)
   Genes: fut4 or fut6 or fut9

11. MNXR60017_i, EC 2.4.1.152
   GDP-beta-L-fucose(2-) + MNXM6482 <-> MNXM13347 + GDP(2-)  (intracellular)
   Genes: fut4 or fut6 or fut9 or fut7

12. MNXR60010_i, EC 2.4.1.152
   GDP-beta-L-fucose(2-) + alpha-Neup5NAc-(2->3)-beta-D-Galp-(1->4)-beta-D-GlcpNAc-(1->3)-beta-D-Galp-(1->4)-beta-D-Glcp-(1<->1')-Cer <-> MNXM13351 + GDP(2-)  (intracellular)
   Genes: fut7 or fut4 or fut6 or fut9

13. MNXR59997_i, EC 2.4.1.152
   beta-D-galactosyl-(1->4)-N-acetyl-beta-D-glucosaminyl-(1->3)-beta-D-galactosyl-(1->4)-beta-D-glucosyl-(1<->1)-ceramide + GDP-beta-L-fucose(2-) <-> MNXM13369 + GDP(2-)  (intracellular)
   Genes: fut4 or fut6 or fut9 or fut7

14. galactoside 2-alpha-L-fucosyltransferase / xyloglucan alpha-(1,2)-fucosyltransferase (FUT1) (FT1) (MNXR60013_i), EC 2.4.1.69
   GDP-beta-L-fucose(2-) + MNXM7895 <-> GDP(2-) + MNXM9259  (intracellular)
   Genes: fut2 or fut1

15. R06086_c (MNXR60014_i), EC 2.4.1.69
   GDP-beta-L-fucose(2-) + MNXM9259 <-> GDP(2-) + MNXM9286  (intracellular)
   Genes: fut2 or fut1

16. MNXR60016_i, EC 2.4.1.69
   GDP-beta-L-fucose(2-) + MNXM9261 <-> GDP(2-) + MNXM9286  (intracellular)
   Genes: fut2 or fut1

17. MNXR60015_i, EC 2.4.1.69
   GDP-beta-L-fucose(2-) + MNXM7895 <-> GDP(2-) + MNXM9261  (intracellular)
   Genes: fut2 or fut1

18. R06041_c (MNXR60005_i), EC 2.4.1.69
   GDP-beta-L-fucose(2-) + MNXM9319 <-> GDP(2-) + MNXM9284  (intracellular)
   Genes: fut2 or fut1

19. MNXR60040_i, EC 2.4.1.40
   UDP-N-acetyl-alpha-D-galactosamine + MNXM9284 <-> MNXM13383 + UDP  (intracellular)
   Genes: LOC100491908 or abo.3 or abo.2 or abo

20. galactoside 2-alpha-L-fucosyltransferase / xyloglucan alpha-(1,2)-fucosyltransferase (FUT1) (FT1) (MNXR59996_i), EC 2.4.1.69
   beta-D-galactosyl-(1->4)-N-acetyl-beta-D-glucosaminyl-(1->3)-beta-D-galactosyl-(1->4)-beta-D-glucosyl-(1<->1)-ceramide + GDP-beta-L-fucose(2-) <-> GDP(2-) + MNXM6482  (intracellular)
   Genes: fut2 or fut1

21. MNXR59999_i, EC 2.4.1.37
   UDP + MNXM9318 <-> MNXM6482 + UDP-alpha-D-galactose  (intracellular)
   Genes: LOC100491908 or abo.3 or abo.2 or abo

22. MNXR60037_i, EC 2.4.1.40
   UDP + Type A glycolipid <-> MNXM6482 + UDP-N-acetyl-alpha-D-galactosamine  (intracellular)
   Genes: LOC100491908 or abo.3 or abo.2 or abo

23. MNXR60042_i, EC 2.4.1.40
   UDP + MNXM9292 <-> MNXM6480 + UDP-N-acetyl-alpha-D-galactosamine  (intracellular)
   Genes: LOC100491908 or abo.3 or abo.2 or abo

24. MNXR60039_i, EC 2.4.1.37
   MNXM6480 + UDP-alpha-D-galactose <-> MNXM13394 + UDP  (intracellular)
   Genes: LOC100491908 or abo.3 or abo.2 or abo

25. galactoside 2-alpha-L-fucosyltransferase / xyloglucan alpha-(1,2)-fucosyltransferase (FUT1) (FT1) (MNXR60002_i), EC 2.4.1.69
   GDP-beta-L-fucose(2-) + MNXM4137 <-> GDP(2-) + MNXM6480  (intracellular)
   Genes: fut2 or fut1

26. galactoside 2-alpha-L-fucosyltransferase / xyloglucan alpha-(1,2)-fucosyltransferase (FUT1) (FT1) (MNXR59998_i), EC 2.4.1.-
   GDP-beta-L-fucose(2-) + MNXM9299 <-> GDP(2-) + MNXM9318  (intracellular)
   Genes: fut2 or fut1

27. R06031_c (MNXR60000_i), EC 2.4.1.69
   GDP-beta-L-fucose(2-) + MNXM9276 <-> GDP(2-) + MNXM9334  (intracellular)
   Genes: fut2 or fut1

28. MNXR60045_i, EC 2.4.1.40
   UDP-N-acetyl-alpha-D-galactosamine + MNXM9334 <-> MNXM13399 + UDP  (intracellular)
   Genes: LOC100491908 or abo.3 or abo.2 or abo

29. R04646 (MNXR55450_i), EC 2.4.1.69
   H(+) + beta-D-galactosyl-(1->4)-N-acetyl-beta-D-glucosaminyl-(1->3)-beta-D-galactosyl-(1->4)-beta-D-glucosyl-(1<->1)-ceramide + GDP-beta-L-fucose(2-) <-> H(+) + GDP(2-) + alpha-L-fucosyl-(1->2)-beta-D-galactosyl-(1->3)-N-acetyl-beta-D-glucosaminyl-(1->3)-beta-D-galactosyl-(1->4)-beta-D-glucosyl-(1<->1)-ceramide  (intracellular)
   Genes: fut2 or fut1

30. R05107 (MNXR59783_i), EC 2.4.1.37
   H(+) + UDP + Gal-alpha1->3(Fuc-alpha1->2)Gal-beta1->3GlcNAc-beta1->3LacCer <-> alpha-L-fucosyl-(1->2)-beta-D-galactosyl-(1->3)-N-acetyl-beta-D-glucosaminyl-(1->3)-beta-D-galactosyl-(1->4)-beta-D-glucosyl-(1<->1)-ceramide + UDP-alpha-D-galactose  (intracellular)
   Genes: LOC100491908 or abo.3 or abo.2 or abo

31. MNXR60028_i, EC 2.4.1.65
   GDP-beta-L-fucose(2-) + alpha-L-fucosyl-(1->2)-beta-D-galactosyl-(1->3)-N-acetyl-beta-D-glucosaminyl-(1->3)-beta-D-galactosyl-(1->4)-beta-D-glucosyl-(1<->1)-ceramide <-> MNXM13361 + GDP(2-)  (intracellular)
   Genes: fut6

32. Galactoside_alpha_1_2_L_fucosyltransferase (MNXR60033_i), EC 2.4.1.69
   GDP-beta-L-fucose(2-) + MNXM9309 <-> GDP(2-) + Gal-alpha1->3(Fuc-alpha1->2)Gal-beta1->3GlcNAc-beta1->3LacCer  (intracellular)
   Genes: fut2 or fut1

33. MNXR60029_i, EC 2.4.1.65
   GDP-beta-L-fucose(2-) + Gal-alpha1->3(Fuc-alpha1->2)Gal-beta1->3GlcNAc-beta1->3LacCer <-> MNXM13372 + GDP(2-)  (intracellular)
   Genes: fut6

34. MNXR60027_i, EC 2.4.1.65
   GDP-beta-L-fucose(2-) + MNXM9330 <-> MNXM13390 + GDP(2-)  (intracellular)
   Genes: fut6

35. MNXR60026_i, EC 2.4.1.65
   beta-D-galactosyl-(1->4)-N-acetyl-beta-D-glucosaminyl-(1->3)-beta-D-galactosyl-(1->4)-beta-D-glucosyl-(1<->1)-ceramide + GDP-beta-L-fucose(2-) <-> MNXM13342 + GDP(2-)  (intracellular)
   Genes: fut6

36. MNXR60030_i, EC 2.4.1.65
   GDP-beta-L-fucose(2-) + MNXM9327 <-> MNXM13395 + GDP(2-)  (intracellular)
   Genes: fut6

37. MNXR60031_i, EC 2.4.1.40
   UDP + MNXM9330 <-> alpha-L-fucosyl-(1->2)-beta-D-galactosyl-(1->3)-N-acetyl-beta-D-glucosaminyl-(1->3)-beta-D-galactosyl-(1->4)-beta-D-glucosyl-(1<->1)-ceramide + UDP-N-acetyl-alpha-D-galactosamine  (intracellular)
   Genes: LOC100491908 or abo.3 or abo.2 or abo

38. MNXR60001_i, EC 2.4.1.-
   UDP + MNXM4137 <-> N-acetyl-beta-D-glucosaminyl-(1->3)-beta-D-galactosyl-(1->4)-N-acetyl-beta-D-glucosaminyl-(1->3)-beta-D-galactosyl-(1->4)-beta-D-glucosyl-(1<->1)-ceramide + UDP-alpha-D-galactose  (intracellular)
   Genes: b4galt4 or b4galt3l1 or b4galt1 or b4galt1.2

39. UDP-N-acetyl-D-glucosamine:beta-D-galactosyl-1,4-N-acetyl-beta-D-glucosaminyl-1,3-beta-D-galactosyl-1,4-beta-D-glucosylceramide beta-1,3-acetylglucosaminyltransferase (MNXR59692_i), EC 2.4.1.149, 2.4.1.163
   H(+) + UDP + N-acetyl-beta-D-glucosaminyl-(1->3)-beta-D-galactosyl-(1->4)-N-acetyl-beta-D-glucosaminyl-(1->3)-beta-D-galactosyl-(1->4)-beta-D-glucosyl-(1<->1)-ceramide <-> beta-D-galactosyl-(1->4)-N-acetyl-beta-D-glucosaminyl-(1->3)-beta-D-galactosyl-(1->4)-beta-D-glucosyl-(1<->1)-ceramide + UDP-N-acetyl-alpha-D-glucosamine(2-)  (intracellular)
   Genes: b3gnt3.2 or b3gnt4 or b3gnt2 or b4gat1

40. UDPgalactose:N-acetyl-D-glucosaminyl-1,3-D-galactosyl-1,4-D-glucosylceramide beta-D-galactosyltransferase (MNXR57075_i), EC 2.4.1.-, 2.4.1.86
   H(+) + beta-D-galactosyl-(1->4)-N-acetyl-beta-D-glucosaminyl-(1->3)-beta-D-galactosyl-(1->4)-beta-D-glucosyl-(1<->1)-ceramide + UDP <-> N-acetyl-beta-D-glucosaminyl-(1->3)-beta-D-galactosyl-(1->4)-beta-D-glucosyl-(1<->1)-ceramide + UDP-alpha-D-galactose  (intracellular)
   Genes: b4galt4 or b4galt3l1 or b4galt2 or b4galt1 or b4galt1.2 or b3galt1 or b3galt2 or LOC448276 or b3galt5l or b3galt5.4 or b3galt9 or b3gnt5

41. UDP-N-acetyl-D-glucosamine:D-galactosyl-1,4-beta-D-glucosylceramide beta-1,3-acetylglucosaminyltransferase (MNXR57030_i), EC 2.4.1.206
   lactosyl-N-acylsphingosine + UDP-N-acetyl-alpha-D-glucosamine(2-) <-> H(+) + N-acetyl-beta-D-glucosaminyl-(1->3)-beta-D-galactosyl-(1->4)-beta-D-glucosyl-(1<->1)-ceramide + UDP  (intracellular)
   Genes: b3galt9 or b3gnt5

42. MNXR60032_i, EC 2.4.1.87
   UDP + MNXM9309 <-> beta-D-galactosyl-(1->4)-N-acetyl-beta-D-glucosaminyl-(1->3)-beta-D-galactosyl-(1->4)-beta-D-glucosyl-(1<->1)-ceramide + UDP-alpha-D-galactose  (intracellular)
   Genes: LOC100491908 or abo.3 or abo.2 or abo

43. CMP-N-acetylneuraminate:neolactotetraosylceramide alpha-2,3-sialyltransferase (MNXR48716_i), EC 2.4.99.10
   CMP-N-acetyl-beta-neuraminate + beta-D-galactosyl-(1->4)-N-acetyl-beta-D-glucosaminyl-(1->3)-beta-D-galactosyl-(1->4)-beta-D-glucosyl-(1<->1)-ceramide <-> CMP + alpha-Neup5NAc-(2->3)-beta-D-Galp-(1->4)-beta-D-GlcpNAc-(1->3)-beta-D-Galp-(1->4)-beta-D-Glcp-(1<->1')-Cer  (intracellular)
   Genes: st3gal6

44. MNXR48770_i, EC 2.4.99.8
   CMP-N-acetyl-beta-neuraminate + alpha-Neup5NAc-(2->3)-beta-D-Galp-(1->4)-beta-D-GlcpNAc-(1->3)-beta-D-Galp-(1->4)-beta-D-Glcp-(1<->1')-Cer <-> MNXM13366 + CMP  (intracellular)
   Genes: st8sia1

45. MNXR36276_i, EC 2.4.99.6
   CMP-N-acetyl-beta-neuraminate + beta-D-galactosyl-(1->4)-N-acetyl-beta-D-glucosaminyl-(1->3)-beta-D-galactosyl-(1->4)-beta-D-glucosyl-(1<->1)-ceramide <-> CMP + MNXM9327  (intracellular)
   Genes: st3gal3 or st3gal4

46. MNXR59984_i, EC 2.4.1.87
   UDP + MNXM9299 <-> beta-D-galactosyl-(1->4)-N-acetyl-beta-D-glucosaminyl-(1->3)-beta-D-galactosyl-(1->4)-beta-D-glucosyl-(1<->1)-ceramide + UDP-alpha-D-galactose  (intracellular)
   Genes: LOC100491908 or abo.3 or abo.2 or abo

47. MNXR60038_i, EC 2.4.1.150
   UDP + MNXM9289 <-> MNXM4137 + UDP-N-acetyl-alpha-D-glucosamine(2-)  (intracellular)
   Genes: gcnt2.2

48. MNXR16428_i, EC 2.4.99.10
   CMP-N-acetyl-beta-neuraminate + MNXM4137 <-> MNXM13364 + CMP  (intracellular)
   Genes: st3gal6